CTP biosynthesis via de novo pathway in Haliscomenobacter hydrossis DSM 1100

Class: Pyrimidine metabolism. Proteins placed by automatic annotation (unreviewed entries).

Sub-pathway: UDP from UMP (UMPK route)
Step 1 of 1: UMP kinase (EC 2.7.4.22). Genes: pyrH (Halhy_2732, F4L1W7)
  UMP + ATP = UDP + ADP [RHEA:24400]

Sub-pathway: CTP from UDP
Step 2 of 2: CTP synthase (glutamine hydrolyzing) (EC 6.3.4.2). Genes: pyrG (Halhy_5692, F4KVU0)
  UTP + L-glutamine + ATP + H2O = CTP + L-glutamate + ADP + phosphate + 2 H(+) [RHEA:26426]
  L-glutamine + H2O = L-glutamate + NH4(+) [RHEA:15889]
  UTP + NH4(+) + ATP = CTP + ADP + phosphate + 2 H(+) [RHEA:16597]
